Target: Myf6
Organism: Rattus norvegicus (translated from human by orthology)
Identifier: P19335
Protein name: Myogenic factor 6

Regulation collected from pathway and interaction resources:
Phosphorylation at Ser89 by Prkaca [PhosphoSite]
Phosphorylation at Thr99 by Prkca [PhosphoSite]
Phosphorylation at Ser220 by Prkca [PhosphoSite]; Prkaca [PhosphoSite]
Phosphorylation at Ser221 by Prkca [PhosphoSite]; Prkaca [PhosphoSite]